One subsystem of Gut microbiome atlas model msp_0870, a genome-scale metabolic model of unclassified Barnesiellaceae (metagenomic species pangenome msp_0870): 10 reactions.
The model file names no subsystems; reactions are grouped by the subsystem or pathway that their identifiers have in BiGG, VMH, KEGG or MetaCyc, so a group may be only a fragment of its pathway.

- H2O + Phosphoenolpyruvate + D-Erythrose4-phosphate → Phosphate + H+ + DAHP in the cytosol. Phosphoenolpyruvate:D-erythrose-4-phosphate (EC 2.5.1.54, 4.1.2.15), no gene assigned.
- DAHP → Phosphate + H+ + 5-Dehydroquinate in the cytosol. 2-Dehydro-3-deoxy-D-arabino-heptonate 7-phosphate phosphate-lyase (EC 4.2.3.4, 4.6.1.3), no gene assigned.
- 5-Dehydroquinate → H2O + 3-Dehydroshikimate in the cytosol. 3-Dehydroquinate hydro-lyase (EC 4.2.1.10), no gene assigned.
- NADP + Shikimate ⇌ NADPH + H+ + 3-Dehydroshikimate in the cytosol. Shikimate:NADP+ 5-oxidoreductase (EC 1.1.1.25, 1.1.1.282), no gene assigned.
- ATP + Shikimate → ADP + 3-phosphoshikimate in the cytosol. ATP:shikimate 3-phosphotransferase (EC 2.7.1.71), no gene assigned.
- Phosphoenolpyruvate + 3-phosphoshikimate ⇌ Phosphate + H+ + 5-O--1-Carboxyvinyl-3-phosphoshikimate in the cytosol. Phosphoenolpyruvate:3-phosphoshikimate (EC 2.5.1.19), no gene assigned.
- 5-O--1-Carboxyvinyl-3-phosphoshikimate → Phosphate + H+ + Chorismate in the cytosol. 5-O-(1-Carboxyvinyl)-3-phosphoshikimate phosphate-lyase (EC 4.2.3.5), no gene assigned.
- NH3 + Chorismate → H2O + Pyruvate + H+ + Anthranilate in the cytosol. Chorismate pyruvate-lyase (amino-accepting) (EC 4.1.3.27), no gene assigned.
- L-Glutamine + Chorismate → Pyruvate + L-Glutamate + H+ + Anthranilate in the cytosol. Chorismate pyruvate-lyase (amino-accepting) (EC 4.1.3.27), no gene assigned.
- Chorismate → Prephenate in the cytosol. Chorismate pyruvatemutase (EC 5.4.99.5), no gene assigned.

Subsystem: Phenylalanine, tyrosine and tryptophan biosynthesis